CTP biosynthesis via de novo pathway in Polynucleobacter campilacus

Class: Pyrimidine metabolism. Proteins placed by automatic annotation (unreviewed entries).

Sub-pathway: UDP from UMP (UMPK route)
Step 1 of 1: UMP kinase (EC 2.7.4.22). Genes: pyrH (CBI31_01090, A0A254Q235)
  UMP + ATP = UDP + ADP [RHEA:24400]

Sub-pathway: CTP from UDP
Step 2 of 2: CTP synthase (glutamine hydrolyzing) (EC 6.3.4.2). Genes: pyrG (CBI31_09225, A0A254Q1W4)
  UTP + L-glutamine + ATP + H2O = CTP + L-glutamate + ADP + phosphate + 2 H(+) [RHEA:26426]
  L-glutamine + H2O = L-glutamate + NH4(+) [RHEA:15889]
  UTP + NH4(+) + ATP = CTP + ADP + phosphate + 2 H(+) [RHEA:16597]
